Organism: Trinickia symbiotica. Proteins placed by automatic annotation (unreviewed entries).

Member: thymidylate synthase (EC 2.1.1.45). Genes: thyA (C0Z20_17515, A0A2N7X1P1)
  dUMP + (6R)-5,10-methylene-5,6,7,8-tetrahydrofolate = 7,8-dihydrofolate + dTMP [RHEA:12104]

Pathway: dTTP biosynthesis (pyrimidine metabolism) in Trinickia symbiotica.
